Endometrial cancer
Organism: Pan troglodytes. WikiPathways WP4155.
This pathway was inferred from Homo sapiens pathway WP4155.gpml (WP4155_r142386) with a 100.0% conversion rate.
Classified as: epithelial cell of uterus; endometrial cancer; endometrial cancer pathway; cancer pathway; disease pathway

Endometrial cancer (EC) is the most common gynecological malignancy and the fourth most common malignancy in women in the developed world after breast, colorectal and lung cancer. Two types of endometrial carcinoma are distinguished with respect to biology and clinical course. Type-I carcinoma is related to hyperestrogenism by association with endometrial hyperplasia, frequent expression of estrogen and progesterone receptors and younger age, whereas type-II carcinoma is unrelated to estrogen, associated with atrophic endometrium, frequent lack of estrogen and progesterone receptors and older age. The morphologic differences in these cancers are mirrored in their molecular genetic profile with type I showing defects in DNA-mismatch repair and mutations in PTEN, K-ras, and beta-catenin, and type II showing aneuploidy, p53 mutations, and her2/neu amplification.
Phosphorylation sites were added based on information from PhosphoSitePlus (R), www.phosphosite.org.

Proteins on this pathway have targeted assays available via the CPTAC Assay Portal.

Interactions:
- (FGF1, FGF2) binds FGFR2 (PMID 28041631)
- (Lenvatinib, Ponatinib, Nintedanib, Dovitinib) inhibits (FGFR2, FGFR1, FGFR3) (PMID 28041631)
- (FGFR2, FGFR1, FGFR3) leads to GRB2 [endometrium]
- (FGFR2, FGFR1, FGFR3) leads to PIK3CA:PIK3CB:PIK3CD:PIK3R1:PIK3R2:PIK3R3 complex
- GRB2 [endometrium] leads to (SOS1, SOS2)
- (SOS1, SOS2) leads to (HRAS, KRAS, NRAS)
- (HRAS, KRAS, NRAS) leads to (ARAF, BRAF, RAF1 {P at Thr491, P at Ser338})
- (ARAF, BRAF, RAF1 {P at Thr491, P at Ser338}) leads to (MAP2K1 {P at Ser218, P at Ser222}, MAP2K2 {P at Ser226, P at Ser222})
- (MAP2K1 {P at Ser218, P at Ser222}, MAP2K2 {P at Ser226, P at Ser222}) leads to (MAPK1 {P at Tyr187, P at Thr185}, MAPK3 {P at Thr202, P at Tyr204})
- (MAPK1 {P at Tyr187, P at Thr185}, MAPK3 {P at Thr202, P at Tyr204}) leads to ELK1 {P at Ser389, P at Ser383} [nucleus]
- ELK1 {P at Ser389, P at Ser383} [nucleus] -> FOS [nucleus] (transcription/translation) (PMID 1722028)
- FOS [nucleus] leads to Cell growth and proliferation [nucleus] (dashed line)
- PIK3CA:PIK3CB:PIK3CD:PIK3R1:PIK3R2:PIK3R3 complex leads to PIP3 [endometrium]
- PIP3 [endometrium] leads to ILK [endometrium]
- PIP3 [endometrium] leads to PDPK1 [endometrium]
- ILK [endometrium] leads to (AKT1 {P at Ser473, P at Thr308}, AKT2, AKT3)
- (AKT1 {P at Ser473, P at Thr308}, AKT2, AKT3) inhibits FOXO3 {P at Ser253, P at Tyr32} [endometrium]
- (AKT1 {P at Ser473, P at Thr308}, AKT2, AKT3) inhibits BAD {P at Ser75} [endometrium]
- (AKT1 {P at Ser473, P at Thr308}, AKT2, AKT3) inhibits CASP9 {P at Ser196} [endometrium]
- FOXO3 {P at Ser253, P at Tyr32} [endometrium] is converted to Cell survival [endometrium]
- BAD {P at Ser75} [endometrium] is converted to Cell survival [endometrium]
- CASP9 {P at Ser196} [endometrium] is converted to Cell survival [endometrium]
- PDPK1 [endometrium] leads to (AKT1 {P at Ser473, P at Thr308}, AKT2, AKT3)
- Brivanib inhibits FGFR2 (PMID 28041631)
- Brivanib inhibits FGFR1 (PMID 28041631)
- Trastuzumab inhibits ERBB2 {+}
- ERBB2 {+} leads to [ERBB signaling pathway] [endometrium]
- EGF binds EGFR [endometrium]
- EGFR [endometrium] leads to GRB2 [endometrium]
- EGFR [endometrium] leads to PIK3CA:PIK3CB:PIK3CD:PIK3R1:PIK3R2:PIK3R3 complex
- PTEN [endometrium] inhibits PIP3 [endometrium]
- GSK3B [endometrium] inhibits CTNNB1 [endometrium]
- CTNNB1 [endometrium] is converted to CTNNB1 [endometrium]
- CTNNB1 [endometrium] leads to CTNNB1 [nucleus]
- CTNNB1 [nucleus] leads to (TCF7, LEF1, TCF7L1, TCF7L2)
- (TCF7, LEF1, TCF7L1, TCF7L2) -> (CCND1, MYC) (transcription/translation) (PMID 16440152)
- (CCND1, MYC) leads to Proliferation [nucleus] (dashed line)
- DNA damage [nucleus] leads to TP53 [nucleus] (dashed line)
- TP53 [nucleus] leads to (BAX, CDKN1A, DDB2, GADD45A, GADD45B, GADD45G, BAK1, POLK) (dashed line)
- (BAX, CDKN1A, DDB2, GADD45A, GADD45B, GADD45G, BAK1, POLK) leads to Uncontrolled proliferation Increased survival Genomic instability [nucleus] (dashed line)

Genes and proteins (63): EGF, FOS, EGFR, GRB2, SOS1, SOS2, HRAS, KRAS, NRAS, ARAF, BRAF, RAF1, MAP2K1, MAP2K2, MAPK1, MAPK3, ELK1, PTEN, PIK3CA, PIK3CB, PIK3CD, PIK3R1, PIK3R2, PIK3R3, PDPK1, ILK, AKT1, AKT2, AKT3, FOXO3, BAD, CASP9, CDH1, CTNNB1, CTNNA1, CTNNA2, CTNNA3, AXIN1, AXIN2, APC, APC2, GSK3B, TCF7, LEF1, TCF7L1, TCF7L2, CCND1, MYC, ERBB2, BAX, CDKN1A, DDB2, GADD45A, GADD45B, GADD45G, BAK1, POLK, TP53, FGFR2, FGF1, FGF2, FGFR1, FGFR3

Metabolites: Trastuzumab (Wikidata Q412616), Lenvatinib (CHEBI:85994), Ponatinib (CHEBI:78543), PIP3 (HMDB0004249), Brivanib (Wikidata Q27075503), Nintedanib (CHEBI:85164), Dovitinib (Wikidata Q27077102)

Linked pathways: p53 signaling pathway; MAPK signaling pathway; ERBB signaling pathway; Adherens junction; PI3K-Akt signaling pathway; Wnt signaling pathway
Diagram labels: Legend; Activating mutation; Type II serous adenocarcinoma; Type I endometriod adenocarcinoma; Inactivating mutation; Amplification; Free beta-catenin; Endometrium; Nucleus
Literature for components:
- PTEN: PMID 15947972
- CTNNB1: PMID 15947972
- ERBB2 {+}: PMID 24576030
References:
- Hipskind RA et al. (1991) Ets-related protein Elk-1 is homologous to the c-fos regulatory factor p62TCF. Nature. PMID 1722028
- Ryan AJ et al. (2005) Endometrial cancer. Cell Tissue Res. PMID 15947972
- Buza N et al. (2014) HER2/neu in Endometrial Cancer: A Promising Therapeutic Target With Diagnostic Challenges. Arch Pathol Lab Med. PMID 24576030
- May M et al. (2006) Metastasizing testicular germ-cell tumor with infiltration of the right heart: indication for primary metastasectomy. Heart Vessels. PMID 16440152
- Hornbeck PV et al. (2015) PhosphoSitePlus, 2014: mutations, PTMs and recalibrations. Nucleic Acids Res. PMID 25514926
- Winterhoff B et al. (2017) Targeting fibroblast growth factor pathways in endometrial cancer. Curr Probl Cancer. PMID 28041631